Pentose phosphate pathway - Neodiprion lecontei (redheaded pine sawfly)
KEGG pathway nlo00030
Organism: Neodiprion lecontei (redheaded pine sawfly) (Eukaryotes > Animals > Insects > Hymenoptera)
Derived from the reference map by orthology, which does not show that the pathway is active here.
Class: Metabolism > Carbohydrate metabolism

The pentose phosphate pathway is a process of glucose turnover that produces NADPH as reducing equivalents and pentoses as essential parts of nucleotides. There are two different phases in the pathway. One is irreversible oxidative phase in which glucose-6P is converted to ribulose-5P by oxidative decarboxylation, and NADPH is generated. The other is reversible non-oxidative phase in which phosphorylated sugars are interconverted to generate xylulose-5P, ribulose-5P, and ribose-5P. Phosphoribosyl pyrophosphate (PRPP) formed from ribose-5P is an activated compound used in the biosynthesis of histidine and purine/pyrimidine nucleotides. This pathway map also shows the Entner-Doudoroff pathway where 6-P-gluconate is dehydrated and then cleaved into pyruvate and glyceraldehyde-3P.

Pentose phosphate pathway (Pentose phosphate cycle) (module M00004, complete in this genome):
Step 1: beta-D-Glucose 6-phosphate => D-Glucono-1,5-lactone 6-phosphate. beta-D-Glucose 6-phosphate + NADP+ <=> D-Glucono-1,5-lactone 6-phosphate + NADPH + H+ (R02736, EC 1.1.1.363, 1.1.1.49). Catalysed by glucose-6-phosphate 1-dehydrogenase: Zw (107217609). Alternatively: beta-D-Glucose 6-phosphate + NAD+ <=> D-Glucono-1,5-lactone 6-phosphate + NADH + H+ (R10907, EC 1.1.1.363). Catalysed by glucose-6-phosphate 1-dehydrogenase: Zw.
Step 2: D-Glucono-1,5-lactone 6-phosphate => 6-Phospho-D-gluconate. D-Glucono-1,5-lactone 6-phosphate + H2O <=> 6-Phospho-D-gluconate (R02035, EC 3.1.1.31). Catalysed by 6-phosphogluconolactonase: Pgls (107222726).
Step 3: 6-Phospho-D-gluconate => D-Ribulose 5-phosphate. 6-Phospho-D-gluconate + NADP+ <=> D-Ribulose 5-phosphate + CO2 + NADPH + H+ (R01528, EC 1.1.1.44). Catalysed by 6-phosphogluconate dehydrogenase: Pgd (107224327). Alternatively: 6-Phospho-D-gluconate + NAD+ <=> D-Ribulose 5-phosphate + CO2 + NADH + H+ (R10221, EC 1.1.1.343). Catalysed by 6-phosphogluconate dehydrogenase: Pgd.
Step 4: D-Ribulose 5-phosphate <=> D-Xylulose 5-phosphate (R01529, EC 5.1.3.1). Catalysed by ribulose-phosphate 3-epimerase: Rpe (107226382).
Step 5: From the product of step 3: D-Ribulose 5-phosphate <=> D-Ribose 5-phosphate. D-Ribose 5-phosphate <=> D-Ribulose 5-phosphate (R01056, EC 5.3.1.6). Catalysed by ribose 5-phosphate isomerase A: Rpi (107222878).
Step 6: D-Ribose 5-phosphate + D-Xylulose 5-phosphate <=> Sedoheptulose 7-phosphate + D-Glyceraldehyde 3-phosphate. Sedoheptulose 7-phosphate + D-Glyceraldehyde 3-phosphate <=> D-Ribose 5-phosphate + D-Xylulose 5-phosphate (R01641, EC 2.2.1.1). Catalysed by transketolase: 107222685.
Step 7: Sedoheptulose 7-phosphate + D-Glyceraldehyde 3-phosphate <=> D-Erythrose 4-phosphate + D-Fructose 6-phosphate (R08575, EC 2.2.1.2). Catalysed by transaldolase: Taldo (107224556).
Step 8: D-Erythrose 4-phosphate + D-Xylulose 5-phosphate <=> D-Fructose 6-phosphate + D-Glyceraldehyde 3-phosphate. D-Fructose 6-phosphate + D-Glyceraldehyde 3-phosphate <=> D-Erythrose 4-phosphate + D-Xylulose 5-phosphate (R01067, EC 2.2.1.1). Catalysed by transketolase: 107222685.
Step 9: D-Fructose 6-phosphate <=> alpha-D-Glucose 6-phosphate. alpha-D-Glucose 6-phosphate <=> D-Fructose 6-phosphate (R13199, EC 5.3.1.9). Catalysed by glucose-6-phosphate isomerase: Pgi (107227127).
Step 10: alpha-D-Glucose 6-phosphate <=> beta-D-Glucose 6-phosphate (R02739, EC 5.3.1.9). Catalysed by glucose-6-phosphate isomerase: Pgi.

Further reactions:
* D-Fructose 6-phosphate => D-Fructose 1,6-bisphosphate. ATP + D-Fructose 6-phosphate <=> ADP + D-Fructose 1,6-bisphosphate (R00756, EC 2.7.1.11). Catalysed by 6-phosphofructokinase 1: Pfk (107219025).
* D-Fructose 1,6-bisphosphate <=> D-Glyceraldehyde 3-phosphate. D-Fructose 1,6-bisphosphate <=> Glycerone phosphate + D-Glyceraldehyde 3-phosphate (R01068, EC 4.1.2.13). Catalysed by fructose-bisphosphate aldolase, class I: 107219604, 107219619.
* D-Ribose 5-phosphate <=> 5-Phospho-alpha-D-ribose 1-diphosphate. ATP + D-Ribose 5-phosphate <=> AMP + 5-Phospho-alpha-D-ribose 1-diphosphate (R01049, EC 2.7.6.1). Catalysed by ribose-phosphate pyrophosphokinase: Prps (107218581).
* D-Fructose 1,6-bisphosphate => D-Fructose 6-phosphate. D-Fructose 1,6-bisphosphate + H2O <=> D-Fructose 6-phosphate + Orthophosphate (R00762, EC 3.1.3.11). Catalysed by fructose-1,6-bisphosphatase I: fbp (107217933).
* alpha-D-Glucose 6-phosphate <=> beta-D-Fructose 6-phosphate (R02740, EC 5.3.1.9). Catalysed by glucose-6-phosphate isomerase: Pgi.
* D-Glycerate => 2-Phospho-D-glycerate. D-Glycerate + ATP <=> 2-Phospho-D-glycerate + ADP (R08572, EC 2.7.1.165). Catalysed by glycerate 2-kinase: 107226876, 107220525.
* D-Glucose => D-Glucono-1,5-lactone. D-Glucose + Quinone <=> D-Glucono-1,5-lactone + Hydroquinone (R00305, EC 1.1.5.9). Catalysed by glucose 1-dehydrogenase (FAD, quinone): 124294743, 124294796, 107218631, 124296564, 124296565, 124292597, 107228179, 124296646, 107222495, 107223192, 107223300, 107224447, 107218467, 107218618, 107218619, 107218630, 107218632, 107227457, 107227733, 107219042, 107228177, 107228178, 107219631, 107220173, 107220179, 124294046, 107220579, 107227006, 124294742.
* D-Glucono-1,5-lactone => D-Gluconic acid. D-Glucono-1,5-lactone + H2O <=> D-Gluconic acid (R01519, EC 3.1.1.17). Catalysed by gluconolactonase: 107225633, 107218710.
* D-Ribose <=> D-Ribose 5-phosphate. ATP + D-Ribose <=> ADP + D-Ribose 5-phosphate (R01051, EC 2.7.1.15). Catalysed by ribokinase: 107226095.
* alpha-D-Ribose 1-phosphate <=> D-Ribose 5-phosphate (R01057, EC 5.4.2.2, 5.4.2.7). Catalysed by phosphoglucomutase: Pgm1 (107226390); phosphoglucomutase / phosphopentomutase: Pgm2a (107227134).
* Sedoheptulose => Sedoheptulose 7-phosphate. ATP + Sedoheptulose <=> ADP + Sedoheptulose 7-phosphate (R01844, EC 2.7.1.14). Catalysed by sedoheptulokinase: 107223636.
* 2-Deoxy-D-ribose 1-phosphate <=> 2-Deoxy-D-ribose 5-phosphate (R02749, EC 5.4.2.7). Catalysed by phosphoglucomutase / phosphopentomutase: Pgm2a.
* 2-Deoxy-D-ribose 5-phosphate <=> D-Glyceraldehyde 3-phosphate. 2-Deoxy-D-ribose 5-phosphate <=> D-Glyceraldehyde 3-phosphate + Acetaldehyde (R01066, EC 4.1.2.4). Catalysed by deoxyribose-phosphate aldolase: Dera (107228068).
* Deoxyribose <=> 2-Deoxy-D-ribose 5-phosphate. 2-Deoxy-D-ribose 5-phosphate + ADP <=> Deoxyribose + ATP (R02750, EC 2.7.1.15). Catalysed by ribokinase: 107226095.

Modules complete in this genome:
* Pentose phosphate pathway (Pentose phosphate cycle) (M00004)
* PRPP biosynthesis, ribose-5P => PRPP (M00005)
* Pentose phosphate pathway, oxidative phase, glucose-6P => ribulose-5P (M00006)
* Pentose phosphate pathway, non-oxidative phase, fructose-6P => ribose-5P (M00007)
